One subsystem of EMBL GEMs Jannaschia faecimaris DSM 100420, a genome-scale metabolic model of Jannaschia faecimaris DSM 100420: 3 reactions and 9 genes.
The model file names no subsystems; reactions are grouped by the subsystem or pathway that their identifiers have in BiGG, VMH, KEGG or MetaCyc, so a group may be only a fragment of its pathway.

1. Alanine racemase, EC 5.1.1.1
   L-Alanine ⇌ D-Alanine  (cytosol)
   Genes: WP_092646197.1 or WP_092647618.1 or WP_092647743.1

2. L-alanine transaminase, EC 2.6.1.2
   2-Oxoglutarate + L-Alanine ⇌ L-Glutamate + Pyruvate  (cytosol)
   Genes: WP_092646681.1

3. Aspartate transaminase, EC 2.6.1.1
   2-Oxoglutarate + L-Aspartate ⇌ L-Glutamate + Oxaloacetate  (cytosol)
   Genes: WP_092642850.1 or WP_092644382.1 or WP_092645982.1 or WP_092646609.1 or WP_092647361.1

Subsystem: Alanine and Aspartate Metabolism